# Protein biosynthesis > ribosome biogenesis > small ribosomal subunit (SSU) > SSU processome > pre-40S ribosomal subunit nuclear assembly > UtpB module > assembly factor (UTP12)

Organism: Saccharum spontaneum
Source: MapMan bin assignment (PLAZA 5.0)

Genes assigned to this bin (2):
- Sspon.01G0034980-1B
- Sspon.01G0034980-1P

Identifier: 17.1.3.2.1.3.3
Parent bin: Protein biosynthesis > ribosome biogenesis > small ribosomal subunit (SSU) > SSU processome > pre-40S ribosomal subunit nuclear assembly > UtpB module
